Phosphate and sulfur in Sphingomonas laterariae LNB2
Subsystem of EMBL GEMs Sphingomonas laterariae LNB2, a genome-scale metabolic model of Sphingomonas laterariae LNB2. It holds 3 reactions and 1 gene.
The model file names no subsystems; reactions are grouped by the subsystem or pathway that their identifiers have in BiGG, VMH, KEGG or MetaCyc, so a group may be only a fragment of its pathway.

- Methanesulfonate + O2 + Flavin mononucleotide reduced → Formaldehyde + FMN + H+ + H2O + Sulfite in the cytosol. FmnRD dependent monooxygenase  methanesulfonate, encoded by WP_089218889.1.
- O2 + Flavin mononucleotide reduced + Hexanesulfonate → FMN + H+ + H2O + Sulfite + Hexanal in the cytosol. FMN dependent monooxygenase  hexanesulfonate, encoded by WP_089218889.1.
- O2 + Taurine + Flavin mononucleotide reduced → FMN + H+ + H2O + Sulfite + Aminoacetaldehyde in the cytosol. FMN dependent monooxygenase  taurine, encoded by WP_089218889.1.